Organism: Ruegeria pomeroyi DSS-3
Source: RPOM246200Cyc 24.0 (computationally predicted pathway/genome database)

Reaction steps:
1. (S)-malate + NAD+ => pyruvate + CO2 + NADH (EC 1.1.1.38, 1.1.1.39)
   enzyme: NADP-dependent malic enzyme, encoded by SPO_RS14870

Genes (1): SPO_RS14870

The pathway described above is: L-malate degradation II

Identifier: PWY-7686
Synonyms: (S)--malate degradation II
Pathway class: (S)-Malate Degradation
Linked pathways: pyruvate -> pyruvate decarboxylation to acetyl CoA
Evidence: computational
